Galactose metabolism in Thermoproteus uzoniensis 768-20
Subsystem of KBase model GCF_000193375.1, a genome-scale metabolic model of Thermoproteus uzoniensis 768-20. It holds 4 reactions and 6 genes.
The model file names no subsystems; reactions are grouped by the subsystem or pathway that their identifiers have in BiGG, VMH, KEGG or MetaCyc, so a group may be only a fragment of its pathway.

1. ATP:D-tagatose-6-phosphate 1-phosphotransferase, EC 2.7.1.11, 2.7.1.144, 2.7.1.56
   ATP + D-Tagatose 6-phosphate <-> ADP + H+ + D-Tagatose 1,6-biphosphate  (cytosol)
   Genes: TUZN_RS01855

2. UDPglucose 4-epimerase, EC 5.1.3.2
   UDP-glucose <-> UDP-galactose  (cytosol)
   Genes: TUZN_RS00070 and TUZN_RS06355 and TUZN_RS02495

3. UTP:alpha-D-galactose-1-phosphate uridylyltransferase, EC 2.7.7.10
   UTP + D-Galactose 1-phosphate <-> PPi + UDP-galactose  (cytosol)
   Genes: galT

4. ATP:D-galactose 1-phosphotransferase, EC 2.7.1.6
   ATP + Galactose <-> ADP + H+ + D-Galactose 1-phosphate  (cytosol)
   Genes: TUZN_RS03580